# Solute transport > carrier-mediated transport > VIT family > iron cation transporter (VTL)

Organism: Malus domestica
Source: MapMan bin assignment (PLAZA 5.0)

Genes assigned to this bin (6):
- MD12G1223300
- MD04G1208900
- MD15G1227000
- MD12G1223400
- MD05G1023100
- MD10G1024000

Identifier: 24.2.12.3
Parent bin: Solute transport > carrier-mediated transport > VIT family
